L-valine biosynthesis in Neisseria musculi

Class: Amino-acid biosynthesis. Proteins placed by automatic annotation (unreviewed entries).

Sub-pathway: L-valine from pyruvate
Step 1 of 4: acetolactate synthase (EC 2.2.1.6). Genes: ilvB (H7A79_1473, A0A7H1M878), ilvN (H7A79_1474, A0A7H1M9W4)
  2 pyruvate + H(+) = (2S)-2-acetolactate + CO2 [RHEA:25249]
Step 2 of 4: ketol-acid reductoisomerase (NADP(+)) (EC 1.1.1.86); ketol-acid reductoisomerase [NAD(P)(+)] (EC 1.1.1.383). Genes: ilvC (H7A79_1476, A0A7H1MEG4)
  (2R)-2,3-dihydroxy-3-methylbutanoate + NADP(+) = (2S)-2-acetolactate + NADPH + H(+) [RHEA:22068]
  (2R,3R)-2,3-dihydroxy-3-methylpentanoate + NADP(+) = (S)-2-ethyl-2-hydroxy-3-oxobutanoate + NADPH + H(+) [RHEA:13493]
Step 3 of 4: dihydroxy-acid dehydratase (EC 4.2.1.9). Genes: ilvD (H7A79_0289, A0A7H1MAT6)
  (2R,3R)-2,3-dihydroxy-3-methylpentanoate = (S)-3-methyl-2-oxopentanoate + H2O [RHEA:27694]
  (2R)-2,3-dihydroxy-3-methylbutanoate = 3-methyl-2-oxobutanoate + H2O [RHEA:24809]
Step 4 of 4: branched-chain-amino-acid transaminase (EC 2.6.1.42). Genes: ilvE (H7A79_0312, A0A7H1MA07)
  L-isoleucine + 2-oxoglutarate = (S)-3-methyl-2-oxopentanoate + L-glutamate [RHEA:24801]
  L-valine + 2-oxoglutarate = 3-methyl-2-oxobutanoate + L-glutamate [RHEA:24813]
  L-leucine + 2-oxoglutarate = 4-methyl-2-oxopentanoate + L-glutamate [RHEA:18321]
